Ergothioneine biosynthesis in Actinosynnema mirum DSM 43827

Class: Amino-acid biosynthesis. Proteins placed by automatic annotation (unreviewed entries).

Member: glutamate--cysteine ligase (EC 6.3.2.2). Genes: egtA (Amir_2122, C6WGZ9)
  L-cysteine + L-glutamate + ATP = gamma-L-glutamyl-L-cysteine + ADP + phosphate + H(+) [RHEA:13285]
Member: L-histidine N(alpha)-methyltransferase (EC 2.1.1.44). Genes: egtD (Amir_2125, C6WH02)
  L-histidine + 3 S-adenosyl-L-methionine = hercynine + 3 S-adenosyl-L-homocysteine + 3 H(+) [RHEA:38471]
Member: gamma-glutamyl hercynylcysteine S-oxide synthase (EC 1.14.99.50). Genes: egtB (Amir_2123, C6WH00)
  gamma-L-glutamyl-L-cysteine + hercynine + O2 = gamma-L-glutamyl-hercynylcysteine S-oxide + H2O [RHEA:42672]
Member: gamma-glutamyl hercynylcysteine S-oxide hydrolase (EC 3.5.1.118). Genes: egtC (Amir_2124, C6WH01)
  gamma-L-glutamyl-hercynylcysteine S-oxide + H2O = S-(hercyn-2-yl)-L-cysteine S-oxide + L-glutamate [RHEA:42684]
Member: hercynylcysteine S-oxide lyase (EC 4.4.1.36). Genes: egtE (Amir_5724, C6WCF1)
  S-(hercyn-2-yl)-L-cysteine S-oxide + AH2 + H(+) = ergothioneine + pyruvate + A + NH4(+) [RHEA:42688]
